CDP-diacylglycerol biosynthesis in Corynebacterium urealyticum DSM 7109

Class: Phospholipid metabolism. Proteins placed by automatic annotation (unreviewed entries).

Sub-pathway: CDP-diacylglycerol from sn-glycerol 3-phosphate
Step 3 of 3: phosphatidate cytidylyltransferase (EC 2.7.7.41). Genes: cu0822 (B1VG93)
  a 1,2-diacyl-sn-glycero-3-phosphate + CTP + H(+) = a CDP-1,2-diacyl-sn-glycerol + diphosphate [RHEA:16229]
